AGORA2 Odoribacter splanchnicus ERR1204067: genome-scale metabolic model of Odoribacter splanchnicus ERR1204067 (version 2.01)
AGORA2 reconstructs the metabolism of human-associated microbes: drafts from KBase/ModelSEED refined with the DEMETER pipeline (Heinken et al. 2023, PMID 36658342).

The model has 1121 reactions, 1043 metabolites and 585 genes. Metabolites by compartment: cytoplasm 857, extracellular 93, periplasm 93.
Reactions are grouped by the subsystem they have in other AGORA2 strains.

Subsystems (reactions, genes):
- Transport, periplasmatic: 194, 0
- Fatty acid synthesis: 103, 17
- Exchange/demand reaction: 101, 108
- Glycerophospholipid metabolism: 95, 20
- Nucleotide interconversion: 56, 27
- Lipopolysaccharide biosynthesis: 30, 16
- Cell wall biosynthesis: 29, 16
- Valine, leucine, and isoleucine metabolism: 25, 17
- Folate metabolism: 23, 23
- Pyrimidine synthesis: 23, 15
- Glycolysis/gluconeogenesis: 22, 27
- Vitamin B12 metabolism: 21, 11
- Peptide metabolism: 18, 5
- Ubiquinone and other terpenoid-quinone biosynthesis: 18, 5
- Citric acid cycle: 16, 12
- Pentose phosphate pathway: 16, 15
- Arginine and proline metabolism: 15, 21
- NAD metabolism: 15, 13
- Butanoate metabolism: 14, 10
- Starch and sucrose metabolism: 14, 10
- Glycine, serine, alanine, and threonine metabolism: 13, 18
- Histidine metabolism: 13, 12
- Terpenoid backbone biosynthesis: 13, 7
- Pyruvate metabolism: 12, 13
- Vitamin B2 metabolism: 12, 12
- Aminosugar metabolism: 11, 17
- CoA synthesis: 11, 10
- Purine synthesis: 11, 10
- Tryptophan metabolism: 10, 7
- Methionine and cysteine metabolism: 10, 9
- Phenylalanine metabolism: 10, 11
- Lysine metabolism: 9, 8
- Purine catabolism: 9, 8
- Glutamate metabolism: 9, 12
- Alanine and aspartate metabolism: 9, 11
- Respiration: 9, 2
- Fructose and mannose metabolism: 9, 11
- Vitamin B6 metabolism: 8, 8
- Pyrimidine catabolism: 8, 5
- Propanoate metabolism: 6, 12
- Thiamine metabolism: 6, 6
- Biotin metabolism: 5, 5
- Plant polysaccharide degradation: 5, 3
- Galactose metabolism: 5, 9
- Pentose and glucuronate interconversions: 4, 4
- Urea cycle: 4, 3
- Cholesterol metabolism: 4, 2
- Nucleotide salvage pathway: 3, 2
- Inositol phosphate metabolism: 3, 1
- Sulfur metabolism: 3, 4
- Tyrosine metabolism: 3, 7
- ROS detoxification: 3, 7
- Fatty acid oxidation: 2, 7
- Glutathione metabolism: 2, 5
- Nucleotide sugar metabolism: 2, 6
- Unassigned: 2, 3
- Others: 2, 4
- Aminobenzoate degradation: 1, 5
- Phosphonate and phosphinate metabolism: 1, 2
- Beta-alanine metabolism: 1, 1
- Benzoate degradation: 1, 1
- Methane metabolism: 1, 2
- tRNA Charging: 1, 1
- Tetrahydrobiopterin metabolism: 1, 1
- Miscellaneous: 1, 0
- Drug metabolism: 1, 0
- Aminophosphonate metabolism: 1, 1
- Glyoxylate and dicarboxylate metabolism: 1, 4
- Oxidative phosphorylation: 1, 1
- Reactions with no subsystem: 1, 0